1-deoxy-D-xylulose 5-phosphate biosynthesis in Hathewaya proteolytica DSM 3090

Class: Metabolic intermediate biosynthesis. Proteins placed by automatic annotation (unreviewed entries).

Sub-pathway: 1-deoxy-D-xylulose 5-phosphate from D-glyceraldehyde 3-phosphate and pyruvate
Step 1 of 1: 1-deoxy-D-xylulose-5-phosphate synthase (EC 2.2.1.7). Genes: dxs (SAMN02745248_01306, A0A1M6N7S9)
  D-glyceraldehyde 3-phosphate + pyruvate + H(+) = 1-deoxy-D-xylulose 5-phosphate + CO2 [RHEA:12605]
